Selenocompound metabolism in Shewanella carassii
Subsystem of 1987584.7 (emmamglass/ProbioticsAndWomensHealth), a genome-scale metabolic model of Shewanella carassii. It holds 9 reactions and 26 genes.
The model file names no subsystems; reactions are grouped by the subsystem or pathway that their identifiers have in BiGG, VMH, KEGG or MetaCyc, so a group may be only a fragment of its pathway.
Identifiers like goq:ACH46_10195 are KEGG genes, often of other species, which seem to stand in for this genome's matching genes.

reaction | equation | compartment | EC | gene rule | PMID
Hydrogen selenide:NADP+ oxidoreductase | Selenite + 3 NADPH + 4 H+ <-> Selenide + 3 H2O + 3 NADP | cytosol | 1.8.1.-, 1.8.1.9 | goq:ACH46_10195 or salg:BS332_17830 or pto:PTO0734 or mhc:MARHY2895 or chy:CHY_0560 | -
Selenide,Water Dikinase | H2O + ATP + Selenide <-> Selenophosphate + Phosphate + AMP + H+ | cytosol | 2.7.9.3 | salg:BS332_06185 or adi:B5T_01449 | -
Selenocysteine synthase | L-Seryl-tRNA(Sec) + Selenophosphate <-> L-Selenocysteinyl-tRNA(Sec) + Phosphate + 2 H+ | cytosol | 2.9.1.1 | salg:BS332_04140 | -
methaneselenol:NADP+ oxidoreductase | Methylselenic acid + 2 NADPH + 3 H+ <-> Methaneselenol + 2 H2O + 2 NADP | cytosol | 1.8.1.9 | goq:ACH46_10195 or salg:BS332_17830 or pto:PTO0734 or mhc:MARHY2895 or chy:CHY_0560 | -
Selenomethionine methanethiol-lyase (deaminating) | Selenomethionine + H2O <-> Methaneselenol + NH3 + 2-Oxobutyrate | cytosol | 4.4.1.1, 4.4.1.11 | cbi:CLJ_B0032 or salg:BS332_20600 | -
ATP:selenate adenylyltransferase | Selenate + ATP <-> PPi + Adenylylselenate | cytosol | 2.7.7.4 | azz:DEW08_13305 or nio:NITINOP_1277 or taz:TREAZ_1731 or man:A11S_1977 or salg:BS332_11705 or gao:A2G06_08380 or rop:ROP_09870 or gal:A0U94_12170 or sno:Snov_3279 or salg:BS332_11710 | -
O-phosphorylhomoserine phosphate-lyase (adding selenocysteine) | O-Phosphorylhomoserine + Selenocysteine <-> Selenocystathionine + Phosphate | cytosol | 2.5.1.48 | shp:Sput200_0547 | -
Selenocystathionine L-homocysteine-lyase (deaminating) | H2O + Selenocystathionine <-> NH3 + Pyruvate + Selenohomocysteine | cytosol | 4.4.1.8 | smav:CFF01_10450 or fpe:Ferpe_0257 | -
5-methyltetrahydropteroyltri-L-glutamate:L-selenohomocysteine Se-methyltransferase | 5-Methyltetrahydropteroyltri-L-glutamate + Selenohomocysteine <-> Tetrahydropteroyltri-L-glutamate + Selenomethionine | cytosol | 2.1.1.13, 2.1.1.14 | salg:BS332_11055 or salg:BS332_02545 or daa:AKL17_2636 | -